Serine biosynthesis in Methanohalophilus mahii DSM 5219

Genome GCF_000025865.1 (Euryarchaeota); 3 of 4 orthologous groups present.

- SerA, Phosphoglycerate dehydrogenase (COG0111; EC 1.1.1.95): MMAH_RS06490 (WP_013037748.1, 319 aa), MMAH_RS07650 (WP_013037977.1, 523 aa)
- SerB, Phosphoserine phosphatase (COG0560; EC 3.1.3.3): MMAH_RS03435 (WP_013037146.1, 227 aa)
- GlyA, Glycine/serine hydroxymethyltransferase (COG0112; EC 2.1.2.1): MMAH_RS09560 (WP_013038352.1, 413 aa)
Not found in this genome: SerC (COG1932)
